EMBL GEMs Mycobacterium chubuense NBB4: Fatty acid activation
Organism: Mycobacterium chubuense NBB4
6 reactions and 10 genes.
The model file names no subsystems; reactions are grouped by the subsystem or pathway that their identifiers have in BiGG, VMH, KEGG or MetaCyc, so a group may be only a fragment of its pathway.

1. Fatty acid  CoA ligase  hexadecanoate (FACOAL160), EC 6.2.1.3
   ATP + CoA + Hexadecanoate (n-C16:0) → AMP + Palmitoyl-CoA (n-C16:0CoA) + Diphosphate  (cytosol)
   Genes: WP_014805772.1 or WP_014813437.1 or WP_014813556.1 or WP_014813688.1 or WP_014814497.1 or WP_014814936.1 or WP_014815098.1 or WP_014815564.1 or WP_014817737.1

2. Fatty acid  CoA ligase  hexadecenoate (FACOAL161)
   ATP + CoA + Hexadecenoate (n-C16:1) → AMP + Hexadecenoyl-CoA (n-C16:1CoA) + Diphosphate  (cytosol)
   Genes: WP_014805772.1 or WP_014813556.1 or WP_014815098.1 or WP_014817737.1

3. Fatty acid  CoA ligase  octadecanoate (FACOAL180), EC 6.2.1.3
   ATP + CoA + Octadecanoate (n-C18:0) → AMP + Diphosphate + Stearoyl-CoA (n-C18:0CoA)  (cytosol)
   Genes: WP_014813556.1

4. Fatty acid  CoA ligase  octadecenoate (FACOAL181)
   ATP + CoA + Octadecenoate (n-C18:1) → AMP + Octadecenoyl-CoA (n-C18:1CoA) + Diphosphate  (cytosol)
   Genes: WP_014805772.1 or WP_014813556.1 or WP_014815098.1 or WP_014815801.1 or WP_014817737.1

5. Fatty-acid--CoA ligase (FACOAL200)
   ATP + CoA + Arachidic acid → AMP + Diphosphate + Arachidyl coenzyme A  (cytosol)
   Genes: WP_014813556.1

6. Fatty-acid--CoA ligase (octanoate) (FACOAL80), EC 6.2.1.3
   ATP + CoA + Octanoate (n-C8:0) → AMP + Octanoyl-CoA (n-C8:0CoA) + Diphosphate  (cytosol)
   Genes: WP_014813556.1 or WP_014815564.1